Pathway: Pantothenate and CoA biosynthesis - Microbulbifer aggregans
KEGG pathway micc00770
Organism: Microbulbifer aggregans (Prokaryotes > Bacteria > other Gammaproteobacteria > Microbulbifer)
The steps and any description are KEGG's general ones. This genome's genes are matched to them by orthology.
Class: Metabolism > Metabolism of cofactors and vitamins

Coenzyme A biosynthesis, pantothenate => CoA (module M00120, complete in this genome):
1. Pantothenate => D-4'-Phosphopantothenate. ATP + Pantothenate <=> ADP + D-4'-Phosphopantothenate (R03018, EC 2.7.1.33). Catalysed by type III pantothenate kinase: coaX (AUP74_01356).
2. D-4'-Phosphopantothenate => (R)-4'-Phosphopantothenoyl-L-cysteine. CTP + D-4'-Phosphopantothenate + L-Cysteine <=> CMP + Diphosphate + (R)-4'-Phosphopantothenoyl-L-cysteine (R04231, EC 6.3.2.5). Catalysed by phosphopantothenoylcysteine decarboxylase / phosphopantothenate---cysteine ligase: coaBC (AUP74_00811).
3. (R)-4'-Phosphopantothenoyl-L-cysteine => Pantetheine 4'-phosphate. (R)-4'-Phosphopantothenoyl-L-cysteine <=> Pantetheine 4'-phosphate + CO2 (R03269, EC 4.1.1.36). Catalysed by phosphopantothenoylcysteine decarboxylase / phosphopantothenate---cysteine ligase: coaBC.
4. Pantetheine 4'-phosphate <=> Dephospho-CoA. ATP + Pantetheine 4'-phosphate <=> Diphosphate + Dephospho-CoA (R03035, EC 2.7.7.3). Catalysed by pantetheine-phosphate adenylyltransferase: coaD (AUP74_00802).
5. Dephospho-CoA => CoA. ATP + Dephospho-CoA <=> ADP + CoA (R00130, EC 2.7.1.24). Catalysed by dephospho-CoA kinase: coaE (AUP74_03358).

Pantothenate biosynthesis, valine/L-aspartate => pantothenate (module M00119, partly present):
1. L-Valine <=> 3-Methyl-2-oxobutanoic acid. L-Valine + 2-Oxoglutarate <=> 3-Methyl-2-oxobutanoic acid + L-Glutamate (R01214, EC 2.6.1.42). Catalysed by branched-chain amino acid aminotransferase: ilvK (AUP74_01547), ilvE (AUP74_00452).
2. 3-Methyl-2-oxobutanoic acid => 2-Dehydropantoate. 5,10-Methylenetetrahydrofolate + 3-Methyl-2-oxobutanoic acid + H2O <=> Tetrahydrofolate + 2-Dehydropantoate (R01226, EC 2.1.2.11). Catalysed by 3-methyl-2-oxobutanoate hydroxymethyltransferase: panB (AUP74_01665).
3. 2-Dehydropantoate <=> (R)-Pantoate. Reaction R02472. No gene is listed for this step.
4. New starting compound: L-Aspartate => beta-Alanine. Reaction R00489. No gene is listed for this step.
5. (R)-Pantoate + beta-Alanine => Pantothenate. ATP + (R)-Pantoate + beta-Alanine <=> AMP + Diphosphate + Pantothenate (R02473, EC 6.3.2.1). Catalysed by pantoate--beta-alanine ligase: panC (AUP74_01213).

Further reactions:
- 3-Aminopropanal => beta-Alanine. 3-Aminopropanal + NAD+ + H2O <=> beta-Alanine + NADH + H+ (R00904, EC 1.2.1.3). Catalysed by aldehyde dehydrogenase (NAD+): alkH (AUP74_01927), AUP74_00937, ald_2 (AUP74_03191).
- Pantetheine 4'-phosphate <=> Dephospho-CoA. Dephospho-CoA + H2O <=> Pantetheine 4'-phosphate + AMP (R03036, EC 3.6.1.9). Catalysed by nucleoside triphosphate diphosphatase: mazG (AUP74_03088).
- CoA + Apo-[acyl-carrier protein] => Acyl-carrier protein + Adenosine 3',5'-bisphosphate. CoA + Apo-[acyl-carrier protein] <=> Adenosine 3',5'-bisphosphate + Acyl-carrier protein (R01625, EC 2.7.8.7, 2.7.8.-). Catalysed by holo-[acyl-carrier protein] synthase: acpS (AUP74_03092); 4'-phosphopantetheinyl transferase: sfp (AUP74_01023).
- Acyl-carrier protein => Pantetheine 4'-phosphate + Apo-[acyl-carrier protein]. Acyl-carrier protein + H2O <=> Pantetheine 4'-phosphate + Apo-[acyl-carrier protein] (R01623, EC 3.1.4.14). Catalysed by acyl carrier protein phosphodiesterase: acpH (AUP74_00785).
- Pyruvate => (S)-2-Acetolactate. (S)-2-Acetolactate + CO2 <=> 2 Pyruvate (R00226, EC 2.2.1.6). Catalysed by acetolactate synthase I/II/III large subunit: ilvI (AUP74_01457), budB (AUP74_02527), aruI_2 (AUP74_03190); acetolactate synthase I/III small subunit: ilvH (AUP74_01458).
- (S)-2-Acetolactate => (R)-2,3-Dihydroxy-3-methylbutanoate. (R)-2,3-Dihydroxy-3-methylbutanoate + NADP+ <=> (S)-2-Acetolactate + NADPH + H+ (R04439, EC 1.1.1.86). Catalysed by ketol-acid reductoisomerase: ilvC (AUP74_01459).
- (R)-2,3-Dihydroxy-3-methylbutanoate => 3-Methyl-2-oxobutanoic acid. (R)-2,3-Dihydroxy-3-methylbutanoate <=> 3-Methyl-2-oxobutanoic acid + H2O (R04441, EC 4.2.1.9). Catalysed by dihydroxy-acid dehydratase: ilvD (AUP74_00463).
- 3-Ureidopropionate => beta-Alanine. 3-Ureidopropionate + H2O <=> beta-Alanine + CO2 + Ammonia (R00905, EC 3.5.1.6). Catalysed by beta-ureidopropionase / N-carbamoyl-L-amino-acid hydrolase: amaB (AUP74_00935).
- Pantetheine => Pantetheine 4'-phosphate. ATP + Pantetheine <=> ADP + Pantetheine 4'-phosphate (R02971, EC 2.7.1.33). Catalysed by type III pantothenate kinase: coaX.
- N-((R)-Pantothenoyl)-L-cysteine => (R)-4'-Phosphopantothenoyl-L-cysteine. ATP + N-((R)-Pantothenoyl)-L-cysteine <=> ADP + (R)-4'-Phosphopantothenoyl-L-cysteine (R04391, EC 2.7.1.33). Catalysed by type III pantothenate kinase: coaX.

Modules complete in this genome:
- Valine/isoleucine biosynthesis, pyruvate => valine / 2-oxobutanoate => isoleucine (M00019)
- Coenzyme A biosynthesis, pantothenate => CoA (M00120)
